Organism: Mus musculus (translated from human by orthology)
Evidence: text mining, prediction, high-throughput screens or automatic expansion of pathway diagrams; not curated as such by hand

Text-mined or predicted regulation:
1. Transcription factors without a cited paper, each regulates transcription of [this gene product]: Arid3a, Atf1, Atf3, Atf7, Cebpg, Creb3, E2f5, Foxk2, Gata1, Gm28047, Hinfp, Hmbox1, Ikzf1, Irf1, Irf2, Irf9, Mafg, Meis2, Pbx2, Pknox1, Prdm1, Stat5a, Terf2, Zfp644, Znf24, Znf318 [ReMap, DoRothEA confidence D]; Cebpa [PAZAR, ReMap, DoRothEA confidence B]; Cebpb, Ep300, Foxa2, Hnf4a, Hnf4g, Jund, Sp1, Tcf4, Usf1 [ENCODE-distal]; Ctcf, E2f1, Fos, Gata2, Gata3, Sox2, Stat1 [PAZAR, DoRothEA confidence D]; Foxa1 [ENCODE-distal, PAZAR, DoRothEA confidence D]; Jun [ENCODE-distal, ENCODE-proximal, ReMap, DoRothEA confidence D]; Nr2f2, Zeb2 [ARACNe-GTEx, ReMap, DoRothEA confidence C]; Onecut1 [HOCOMOCO, ReMap, DoRothEA confidence C]; Rad21, Sirt6 [ENCODE-proximal]; Sox6 [ARACNe-GTEx, JASPAR, ReMap, DoRothEA confidence B]; Spi1 [ENCODE-proximal, PAZAR, DoRothEA confidence D]

Target: Cped1
Identifier: B2RX70